ethylene biosynthesis V (engineered) in Fucus serratus
Subsystem of 16bestgem Fucus serratus MALE, a genome-scale metabolic model of Fucus serratus. It holds 5 reactions and 25 genes.

- 2-phospho-D-glycerate ⇌ phosphoenolpyruvate + H2O in the cytosol. 2-Phospho-D-glycerate hydro-lyase, encoded by (F_serratus_M_contig61_16826_1) or (F_serratus_M_contig470_14143_1) or (F_serratus_M_contig927_20651_1) or (F_serratus_M_contig201_6053_1).
- phosphoenolpyruvate + hydrogencarbonate → phosphate + oxaloacetate in the cytosol. PEP carboxylase, encoded by (F_serratus_M_contig6776_17793_1 and F_serratus_M_contig580_16274_1 and F_serratus_M_contig1561_3765_1) or (F_serratus_M_contig124_1838_1).
- acetyl-CoA + H2O + oxaloacetate → citrate + CoA + H+ in the cytosol. Citrate oxaloacetate-lyase ((pro-3S)-CH2COO- -> acetyl-CoA), encoded by (F_serratus_M_contig5_14778_1) or (F_serratus_M_contig2286_7148_1 and F_serratus_M_contig2286_7149_1 and F_serratus_M_contig974_21062_1).
- 2-phospho-D-glycerate ⇌ 3-phospho-D-glycerate in the cytosol. 2-Phospho-D-glycerate 2,3-phosphomutase, encoded by (F_serratus_M_contig12_1545_1 and F_serratus_M_contig847_19848_1) or (F_serratus_M_contig12_1545_1) or (F_serratus_M_contig513_15061_1) or (F_serratus_M_contig495_14664_1) or (F_serratus_M_contig23_7223_1) or (F_serratus_M_contig2298_7178_1) or (F_serratus_M_contig418_12913_1) or (F_serratus_M_contig1247_1872_1) or (F_serratus_M_contig5075_14965_1) or (F_serratus_M_contig786_19121_1) or (F_serratus_M_contig3503_11248_1).
- D-threo-isocitrate + NADP+ ⇌ 2-oxoglutarate + CO2 + NADPH in the cytosol. IDH (ambiguous), encoded by (F_serratus_M_contig882_20192_1 and F_serratus_M_contig1061_614_1) or (F_serratus_M_contig882_20192_1).